mannitol cycle in Oribacterium sp. NK2B42
Subsystem of Oribacterium_sp._NK2B42_[OrispNK2B42_FD]-draft (thh32/MiMiC2), a genome-scale metabolic model of Oribacterium sp. NK2B42. It holds 3 reactions and 1 gene.

1. ATP:D-fructose 6-phosphotransferase (rxn00547_c0), EC 2.7.1.4
   ATP + D-Fructose -> H+ + ADP + D-fructose-6-phosphate  (cytosol)
   Genes: scaffold00009_19874_20722

2. ATP:D-fructose 6-phosphotransferase (rxn15081_c0), EC 2.7.1.4
   ATP + D-Fructose -> H+ + ADP + 6-O-phosphonato-beta-D-fructofuranose  (cytosol)
   Genes: scaffold00009_19874_20722

3. ATP:D-fructose 6-phosphotransferase (rxn15435_c0), EC 2.7.1.4
   ATP + FRUCTOSE -> H+ + ADP + 6-O-phosphonato-beta-D-fructofuranose  (cytosol)
   Genes: scaffold00009_19874_20722